Organism: Myotis brandtii. Proteins placed by automatic annotation (unreviewed entries).

Sub-pathway: D-glyceraldehyde 3-phosphate and glycerone phosphate from D-glucose
Step 1 of 4: hexokinase (EC 2.7.1.1); glucokinase (EC 2.7.1.2). Genes: D623_10018319 (S7MCR8), D623_10018912 (S7NAF9), D623_10032514 (S7PAY7), D623_10018910 (S7PTM3), D623_10014903 (S7Q418)
  D-glucose + ATP = D-glucose 6-phosphate + ADP + H(+) [RHEA:17825]
  a D-hexose + ATP = a D-hexose 6-phosphate + ADP + H(+) [RHEA:22740]
  D-fructose + ATP = D-fructose 6-phosphate + ADP + H(+) [RHEA:16125]
Step 2 of 4: glucose-6-phosphate isomerase (EC 5.3.1.9). Genes: pgi (D623_10035197, S7MMJ2)
  alpha-D-glucose 6-phosphate = beta-D-fructose 6-phosphate [RHEA:11816]
Step 3 of 4: 6-phosphofructokinase (EC 2.7.1.11). Genes: D623_10004051 (S7NIZ7), D623_10019465 (S7PN37), D623_10022125 (S7PUM9)
  beta-D-fructose 6-phosphate + ATP = beta-D-fructose 1,6-bisphosphate + ADP + H(+) [RHEA:16109]
Step 4 of 4: fructose-bisphosphate aldolase (EC 4.1.2.13). Genes: D623_10015978 (S7NAN3)
  beta-D-fructose 1,6-bisphosphate = D-glyceraldehyde 3-phosphate + dihydroxyacetone phosphate [RHEA:14729]
Step 4 of 4: fructose-bisphosphate aldolase (EC 4.1.2.13). Genes: D623_10031618 (S7MJT5), D623_10014446 (S7NJF9), D623_10006576 (S7PXP9)
  beta-D-fructose 1,6-bisphosphate = D-glyceraldehyde 3-phosphate + dihydroxyacetone phosphate [RHEA:14729]
  beta-D-fructose 1-phosphate = D-glyceraldehyde + dihydroxyacetone phosphate [RHEA:30851]

Sub-pathway: D-glyceraldehyde 3-phosphate from glycerone phosphate
Step 1 of 1: triose-phosphate isomerase (EC 5.3.1.1); methylglyoxal synthase (EC 4.2.3.3). Genes: D623_10009378 (S7N5G4)
  D-glyceraldehyde 3-phosphate = dihydroxyacetone phosphate [RHEA:18585]
  dihydroxyacetone phosphate = methylglyoxal + phosphate [RHEA:17937]

Sub-pathway: pyruvate from D-glyceraldehyde 3-phosphate
Step 1 of 5: glyceraldehyde-3-phosphate dehydrogenase (phosphorylating) (EC 1.2.1.12); glyceraldehyde-3-phosphate dehydrogenase (NAD(P)(+)) (phosphorylating) (EC 1.2.1.59). Genes: D623_10035166 (S7MPS4)
  D-glyceraldehyde 3-phosphate + phosphate + NAD(+) = (2R)-3-phospho-glyceroyl phosphate + NADH + H(+) [RHEA:10300]
Step 1 of 5: glyceraldehyde-3-phosphate dehydrogenase (phosphorylating) (EC 1.2.1.12); glyceraldehyde-3-phosphate dehydrogenase (NAD(P)(+)) (phosphorylating) (EC 1.2.1.59). Genes: D623_10009398 (S7N889), D623_10022547 (S7Q605)
  D-glyceraldehyde 3-phosphate + phosphate + NAD(+) = (2R)-3-phospho-glyceroyl phosphate + NADH + H(+) [RHEA:10300]
  S-nitroso-L-cysteinyl-[GAPDH] + L-cysteinyl-[protein] = L-cysteinyl-[GAPDH] + S-nitroso-L-cysteinyl-[protein] [RHEA:66684]
Step 2 of 5: phosphoglycerate kinase (EC 2.7.2.3). Genes: D623_10011892 (S7MLN4)
  (2R)-3-phosphoglycerate + ATP = (2R)-3-phospho-glyceroyl phosphate + ADP [RHEA:14801]
Step 2 of 5: phosphoglycerate kinase (EC 2.7.2.3); non-specific serine/threonine protein kinase (EC 2.7.11.1). Genes: D623_10020078 (S7N121), D623_10020077 (S7PIS5), D623_10010946 (S7PLQ5)
  (2R)-3-phosphoglycerate + ATP = (2R)-3-phospho-glyceroyl phosphate + ADP [RHEA:14801]
  L-seryl-[protein] + ATP = O-phospho-L-seryl-[protein] + ADP + H(+) [RHEA:17989]
Step 4 of 5: phosphopyruvate hydratase (EC 4.2.1.11). Genes: D623_10024935 (S7PYQ7), D623_10007478 (S7Q3F6)
  (2R)-2-phosphoglycerate = phosphoenolpyruvate + H2O [RHEA:10164]
Step 5 of 5: pyruvate kinase (EC 2.7.1.40). Genes: D623_10031959 (S7MVN2), D623_10027274 (S7Q3X4)
  pyruvate + ATP = phosphoenolpyruvate + ADP + H(+) [RHEA:18157]

Not placed at a step:
Other members. Genes: D623_10009375 (S7N5Q5), D623_10010416 (S7N7H7), D623_10022508 (S7NI64), D623_10024103 (S7PPI7)

Pathway: glycolysis (carbohydrate degradation) in Myotis brandtii.
